Organism: Brachypodium distachyon
Source: MapMan bin assignment (PLAZA 5.0)

Genes assigned to this bin (1):
- LOC100838674 (DNA replication complex GINS protein PSF2)

MapMan bin: Cell cycle organisation > DNA replication > initiation > GINS DNA replication fork maintenance complex > component PSF2
Identifier: 13.2.2.5.2
Parent bin: Cell cycle organisation > DNA replication > initiation > GINS DNA replication fork maintenance complex
